# Cellular respiration > tricarboxylic acid cycle > isocitrate dehydrogenase heterodimer > catalytic component

Organism: Hordeum vulgare
Source: MapMan bin assignment (PLAZA 5.0)

Genes assigned to this bin (2):
- Horvu_MOREX_6H01G293400
- Horvu_MOREX_2H01G742100

Identifier: 2.3.3.1
Parent bin: Cellular respiration > tricarboxylic acid cycle > isocitrate dehydrogenase heterodimer
